Pathway: Valine, leucine and isoleucine degradation - Colwellia sp. PAMC 21821
KEGG pathway colw00280
Organism: Colwellia sp. PAMC 21821 (Prokaryotes > Bacteria > other Gammaproteobacteria > Colwellia)
Derived from the reference map by orthology, which does not show that the pathway is active here.
Class: Metabolism > Amino acid metabolism

Leucine degradation, leucine => acetoacetate + acetyl-CoA (module M00036, partly present):
(1) L-Leucine <=> 4-Methyl-2-oxopentanoate. L-Leucine + 2-Oxoglutarate <=> 4-Methyl-2-oxopentanoate + L-Glutamate (R01090, EC 2.6.1.42). Catalysed by branched-chain amino acid aminotransferase: A3Q33_07685.
(2) 4-Methyl-2-oxopentanoate + Enzyme N6-(lipoyl)lysine => [Dihydrolipoyllysine-residue (2-methylpropanoyl)transferase] S-(3-methylbutanoyl)dihydrolipoyllysine. 4-Methyl-2-oxopentanoate + Thiamin diphosphate <=> 3-Methyl-1-hydroxybutyl-ThPP + CO2 (R07601, EC 1.2.4.4). Catalysed by 2-oxoisovalerate dehydrogenase E1 component subunit alpha: A3Q33_13550; 2-oxoisovalerate dehydrogenase E1 component subunit beta: A3Q33_13555; 2-oxoisovalerate dehydrogenase E1 component: A3Q33_11695. Then: 3-Methyl-1-hydroxybutyl-ThPP + Enzyme N6-(lipoyl)lysine <=> [Dihydrolipoyllysine-residue (2-methylpropanoyl)transferase] S-(3-methylbutanoyl)dihydrolipoyllysine + Thiamin diphosphate (R07602, EC 1.2.4.4). Catalysed by 2-oxoisovalerate dehydrogenase E1 component subunit alpha: A3Q33_13550; 2-oxoisovalerate dehydrogenase E1 component subunit beta: A3Q33_13555; 2-oxoisovalerate dehydrogenase E1 component: A3Q33_11695.
(3) [Dihydrolipoyllysine-residue (2-methylpropanoyl)transferase] S-(3-methylbutanoyl)dihydrolipoyllysine => 3-Methylbutanoyl-CoA + Enzyme N6-(dihydrolipoyl)lysine. 3-Methylbutanoyl-CoA + Enzyme N6-(dihydrolipoyl)lysine <=> CoA + [Dihydrolipoyllysine-residue (2-methylpropanoyl)transferase] S-(3-methylbutanoyl)dihydrolipoyllysine (R04097, EC 2.3.1.168). Catalysed by 2-oxoisovalerate dehydrogenase E2 component (dihydrolipoyl transacylase): A3Q33_13560.
(4) Enzyme N6-(dihydrolipoyl)lysine => Enzyme N6-(lipoyl)lysine. Enzyme N6-(dihydrolipoyl)lysine + NAD+ <=> Enzyme N6-(lipoyl)lysine + NADH + H+ (R07618, EC 1.8.1.4). Catalysed by dihydrolipoyl dehydrogenase: A3Q33_05810.
(5) From the product of step 3: 3-Methylbutanoyl-CoA => 3-Methylcrotonyl-CoA. 3-Methylbutanoyl-CoA + FAD <=> 3-Methylcrotonyl-CoA + FADH2 (R04095, EC 1.3.8.4, 1.3.8.7). Catalysed by acyl-CoA dehydrogenase: A3Q33_17240; isovaleryl-CoA dehydrogenase: A3Q33_15555.
(6) 3-Methylcrotonyl-CoA => 3-Methylglutaconyl-CoA. ATP + 3-Methylcrotonyl-CoA + HCO3- <=> ADP + Orthophosphate + 3-Methylglutaconyl-CoA (R04138, EC 6.4.1.4). Catalysed by 3-methylcrotonyl-CoA carboxylase alpha subunit: A3Q33_15540; 3-methylcrotonyl-CoA carboxylase beta subunit: A3Q33_15550.
(7) 3-Methylglutaconyl-CoA <=> (S)-3-Hydroxy-3-methylglutaryl-CoA. Reaction R02085. No gene is listed for this step.
(8) (S)-3-Hydroxy-3-methylglutaryl-CoA => Acetoacetate. (S)-3-Hydroxy-3-methylglutaryl-CoA <=> Acetyl-CoA + Acetoacetate (R01360, EC 4.1.3.4). Catalysed by hydroxymethylglutaryl-CoA lyase: A3Q33_15535.

Further reactions:
L-Leucine <=> 4-Methyl-2-oxopentanoate. L-Leucine + H2O + NAD+ <=> 4-Methyl-2-oxopentanoate + Ammonia + NADH + H+ (R01088, EC 1.4.1.9). Catalysed by leucine dehydrogenase: A3Q33_16975.
3-Methyl-2-oxobutanoic acid + Thiamin diphosphate => 2-Methyl-1-hydroxypropyl-ThPP. 3-Methyl-2-oxobutanoic acid + Thiamin diphosphate <=> 2-Methyl-1-hydroxypropyl-ThPP + CO2 (R07599, EC 1.2.4.4). Catalysed by 2-oxoisovalerate dehydrogenase E1 component subunit alpha: A3Q33_13550; 2-oxoisovalerate dehydrogenase E1 component subunit beta: A3Q33_13555; 2-oxoisovalerate dehydrogenase E1 component: A3Q33_11695.
2-Methyl-1-hydroxypropyl-ThPP + Enzyme N6-(lipoyl)lysine <=> [Dihydrolipoyllysine-residue (2-methylpropanoyl)transferase] S-(2-methylpropanoyl)dihydrolipoyllysine + Thiamin diphosphate (R07600, EC 1.2.4.4). Catalysed by 2-oxoisovalerate dehydrogenase E1 component subunit alpha: A3Q33_13550; 2-oxoisovalerate dehydrogenase E1 component subunit beta: A3Q33_13555; 2-oxoisovalerate dehydrogenase E1 component: A3Q33_11695.
(S)-3-Methyl-2-oxopentanoic acid + Thiamin diphosphate => 2-Methyl-1-hydroxybutyl-ThPP. (S)-3-Methyl-2-oxopentanoic acid + Thiamin diphosphate <=> 2-Methyl-1-hydroxybutyl-ThPP + CO2 (R07603, EC 1.2.4.4). Catalysed by 2-oxoisovalerate dehydrogenase E1 component subunit alpha: A3Q33_13550; 2-oxoisovalerate dehydrogenase E1 component subunit beta: A3Q33_13555; 2-oxoisovalerate dehydrogenase E1 component: A3Q33_11695.
Enzyme N6-(lipoyl)lysine + 2-Methyl-1-hydroxybutyl-ThPP => [Dihydrolipoyllysine-residue (2-methylpropanoyl)transferase] S-(2-methylbutanoyl)dihydrolipoyllysine + Thiamin diphosphate. 2-Methyl-1-hydroxybutyl-ThPP + Enzyme N6-(lipoyl)lysine <=> [Dihydrolipoyllysine-residue (2-methylpropanoyl)transferase] S-(2-methylbutanoyl)dihydrolipoyllysine + Thiamin diphosphate (R07604, EC 1.2.4.4). Catalysed by 2-oxoisovalerate dehydrogenase E1 component subunit alpha: A3Q33_13550; 2-oxoisovalerate dehydrogenase E1 component subunit beta: A3Q33_13555; 2-oxoisovalerate dehydrogenase E1 component: A3Q33_11695.
[Dihydrolipoyllysine-residue (2-methylpropanoyl)transferase] S-(2-methylbutanoyl)dihydrolipoyllysine => (S)-2-Methylbutanoyl-CoA + Enzyme N6-(dihydrolipoyl)lysine. (S)-2-Methylbutanoyl-CoA + Enzyme N6-(dihydrolipoyl)lysine <=> CoA + [Dihydrolipoyllysine-residue (2-methylpropanoyl)transferase] S-(2-methylbutanoyl)dihydrolipoyllysine (R03174, EC 2.3.1.168). Catalysed by 2-oxoisovalerate dehydrogenase E2 component (dihydrolipoyl transacylase): A3Q33_13560.
(S)-2-Methylbutanoyl-CoA => 2-Methylbut-2-enoyl-CoA. (S)-2-Methylbutanoyl-CoA + Acceptor <=> 2-Methylbut-2-enoyl-CoA + Reduced acceptor (R03172, EC 1.3.8.7). Catalysed by acyl-CoA dehydrogenase: A3Q33_17240.
2-Methylbut-2-enoyl-CoA => (2S,3S)-3-Hydroxy-2-methylbutanoyl-CoA. (2S,3S)-3-Hydroxy-2-methylbutanoyl-CoA <=> 2-Methylbut-2-enoyl-CoA + H2O (R04204, EC 4.2.1.17). Catalysed by enoyl-CoA hydratase: A3Q33_04025, A3Q33_18785; 3-hydroxyacyl-CoA dehydrogenase / enoyl-CoA hydratase / 3-hydroxybutyryl-CoA epimerase: fadJ (A3Q33_04095); 3-hydroxyacyl-CoA dehydrogenase / enoyl-CoA hydratase / 3-hydroxybutyryl-CoA epimerase / enoyl-CoA isomerase: fadB (A3Q33_11005).
(2S,3S)-3-Hydroxy-2-methylbutanoyl-CoA <=> 2-Methylacetoacetyl-CoA. (2S,3S)-3-Hydroxy-2-methylbutanoyl-CoA + NAD+ <=> 2-Methylacetoacetyl-CoA + NADH + H+ (R04203, EC 1.1.1.35). Catalysed by 3-hydroxyacyl-CoA dehydrogenase / enoyl-CoA hydratase / 3-hydroxybutyryl-CoA epimerase: fadJ; 3-hydroxyacyl-CoA dehydrogenase / enoyl-CoA hydratase / 3-hydroxybutyryl-CoA epimerase / enoyl-CoA isomerase: fadB.
2-Methylacetoacetyl-CoA => Propanoyl-CoA + Acetyl-CoA. Propanoyl-CoA + Acetyl-CoA <=> CoA + 2-Methylacetoacetyl-CoA (R00927, EC 2.3.1.16). Catalysed by acetyl-CoA acyltransferase: fadA (A3Q33_11010).
Acetyl-CoA <=> Acetoacetyl-CoA. 2 Acetyl-CoA <=> CoA + Acetoacetyl-CoA (R00238, EC 2.3.1.16, 2.3.1.9). Catalysed by acetyl-CoA C-acetyltransferase: A3Q33_18510, A3Q33_18645, A3Q33_15565, A3Q33_18695; acetyl-CoA acyltransferase: fadA.
[Dihydrolipoyllysine-residue (2-methylpropanoyl)transferase] S-(2-methylpropanoyl)dihydrolipoyllysine => 2-Methylpropanoyl-CoA + Enzyme N6-(dihydrolipoyl)lysine. 2-Methylpropanoyl-CoA + Enzyme N6-(dihydrolipoyl)lysine <=> CoA + [Dihydrolipoyllysine-residue (2-methylpropanoyl)transferase] S-(2-methylpropanoyl)dihydrolipoyllysine (R02662, EC 2.3.1.168). Catalysed by 2-oxoisovalerate dehydrogenase E2 component (dihydrolipoyl transacylase): A3Q33_13560.
2-Methylpropanoyl-CoA => 2-Methylprop-2-enoyl-CoA. 2-Methylpropanoyl-CoA + Acceptor <=> 2-Methylprop-2-enoyl-CoA + Reduced acceptor (R02661, EC 1.3.8.7). Catalysed by acyl-CoA dehydrogenase: A3Q33_17240.
2-Methylprop-2-enoyl-CoA => (S)-3-Hydroxyisobutyryl-CoA. 2-Methylprop-2-enoyl-CoA + H2O <=> (S)-3-Hydroxyisobutyryl-CoA (R04224, EC 4.2.1.17). Catalysed by enoyl-CoA hydratase: A3Q33_04025, A3Q33_18785; 3-hydroxyacyl-CoA dehydrogenase / enoyl-CoA hydratase / 3-hydroxybutyryl-CoA epimerase: fadJ; 3-hydroxyacyl-CoA dehydrogenase / enoyl-CoA hydratase / 3-hydroxybutyryl-CoA epimerase / enoyl-CoA isomerase: fadB.
(S)-3-Hydroxyisobutyrate <=> (S)-Methylmalonate semialdehyde. (S)-3-Hydroxyisobutyrate + NAD+ <=> (S)-Methylmalonate semialdehyde + NADH + H+ (R05066, EC 1.1.1.31). Catalysed by 3-hydroxyisobutyrate dehydrogenase: A3Q33_01175.
(S)-Methylmalonate semialdehyde => Methylmalonate. (S)-Methylmalonate semialdehyde + NAD+ + H2O <=> Methylmalonate + NADH + H+ (R03869, EC 1.2.1.3). Catalysed by aldehyde dehydrogenase (NAD+): A3Q33_19475, A3Q33_05695.
3-Methylcrotonyl-CoA <=> 3-Hydroxyisovaleryl-CoA. 3-Hydroxyisovaleryl-CoA <=> 3-Methylcrotonyl-CoA + H2O (R04137, EC 4.2.1.17). Catalysed by enoyl-CoA hydratase: A3Q33_04025, A3Q33_18785; 3-hydroxyacyl-CoA dehydrogenase / enoyl-CoA hydratase / 3-hydroxybutyryl-CoA epimerase: fadJ; 3-hydroxyacyl-CoA dehydrogenase / enoyl-CoA hydratase / 3-hydroxybutyryl-CoA epimerase / enoyl-CoA isomerase: fadB.
Acetoacetate <=> Acetoacetyl-CoA. Succinyl-CoA + Acetoacetate <=> Succinate + Acetoacetyl-CoA (R00410, EC 2.8.3.5). Catalysed by 3-oxoacid CoA-transferase subunit A: A3Q33_15530; 3-oxoacid CoA-transferase subunit B: A3Q33_15525.
L-Valine <=> 3-Methyl-2-oxobutanoic acid. L-Valine + 2-Oxoglutarate <=> 3-Methyl-2-oxobutanoic acid + L-Glutamate (R01214, EC 2.6.1.42). Catalysed by branched-chain amino acid aminotransferase: A3Q33_07685.
L-Valine <=> 3-Methyl-2-oxobutanoic acid. L-Valine + H2O + NAD+ <=> 3-Methyl-2-oxobutanoic acid + Ammonia + NADH + H+ (R01434, EC 1.4.1.9). Catalysed by leucine dehydrogenase: A3Q33_16975.
2-Methyl-3-oxopropanoate => Propanoyl-CoA. 2-Methyl-3-oxopropanoate + CoA + NAD+ <=> Propanoyl-CoA + CO2 + NADH + H+ (R00922, EC 1.2.1.27). Catalysed by malonate-semialdehyde dehydrogenase (acetylating) / methylmalonate-semialdehyde dehydrogenase: A3Q33_13865.
L-Isoleucine <=> (S)-3-Methyl-2-oxopentanoic acid. L-Isoleucine + 2-Oxoglutarate <=> (S)-3-Methyl-2-oxopentanoic acid + L-Glutamate (R02199, EC 2.6.1.42). Catalysed by branched-chain amino acid aminotransferase: A3Q33_07685.
L-3-Aminoisobutanoate <=> (S)-Methylmalonate semialdehyde. L-Alanine + (S)-Methylmalonate semialdehyde <=> Pyruvate + L-3-Aminoisobutanoate (R04187, EC 2.6.1.18). Catalysed by beta-alanine--pyruvate transaminase: A3Q33_13860.
L-3-Aminoisobutanoate <=> (S)-Methylmalonate semialdehyde. L-3-Aminoisobutanoate + 2-Oxoglutarate <=> (S)-Methylmalonate semialdehyde + L-Glutamate (R04188, EC 2.6.1.22). Catalysed by 4-aminobutyrate aminotransferase / (S)-3-amino-2-methylpropionate transaminase / 5-aminovalerate transaminase: A3Q33_13825.
